Pathway: Arginine biosynthesis - Streptococcus suivaginalis
KEGG pathway ssuv00220
Organism: Streptococcus suivaginalis (Prokaryotes > Bacteria > Bacilli > Streptococcus)
Genes are placed on KEGG's reference pathway by orthology. The organism may not use every step.
Only part of this genome's gene assignments is listed here.
Class: Metabolism > Amino acid metabolism

[Reactions]
  N-(L-Arginino)succinate => L-Arginine + Fumarate. N-(L-Arginino)succinate <=> Fumarate + L-Arginine (R01086, EC 4.3.2.1). Catalysed by argininosuccinate lyase: argH (PXH68_08730).
  Ammonia => L-Glutamine. ATP + L-Glutamate + Ammonia <=> ADP + Orthophosphate + L-Glutamine (R00253, EC 6.3.1.2). Catalysed by glutamine synthetase: glnA (PXH68_00780).
  L-Glutamine => Carbamoyl phosphate. 2 ATP + L-Glutamine + HCO3- + H2O <=> 2 ADP + Orthophosphate + L-Glutamate + Carbamoyl phosphate (R00575, EC 6.3.5.5). Catalysed by carbamoyl-phosphate synthase large subunit: carB (PXH68_04240).
  L-Glutamate <=> Ammonia. L-Glutamate + NADP+ + H2O <=> 2-Oxoglutarate + Ammonia + NADPH + H+ (R00248, EC 1.4.1.4). Catalysed by glutamate dehydrogenase (NADP+): gdhA (PXH68_01115).
  L-Glutamine => Ammonia. L-Glutamine + H2O <=> L-Glutamate + Ammonia (R00256, EC 6.3.5.5). Catalysed by carbamoyl-phosphate synthase large subunit: carB.
